NAD(+) biosynthesis in Kineobactrum sediminis

Class: Cofactor biosynthesis. Proteins placed by automatic annotation (unreviewed entries).

Sub-pathway: iminoaspartate from L-aspartate (oxidase route)
Step 1 of 1: L-aspartate oxidase (EC 1.4.3.16). Genes: CWI75_06970 (A0A2N5Y438)
  L-aspartate + O2 = iminosuccinate + H2O2 [RHEA:25876]

Sub-pathway: quinolinate from L-kynurenine
Step 2 of 3: kynureninase (EC 3.7.1.3). Genes: kynU (CWI75_05255, A0A2N5Y5T6)
  3-hydroxy-L-kynurenine + H2O = 3-hydroxyanthranilate + L-alanine + H(+) [RHEA:25143]
  L-kynurenine + H2O = anthranilate + L-alanine + H(+) [RHEA:16813]

Sub-pathway: quinolinate from iminoaspartate
Step 1 of 1: quinolinate synthase (EC 2.5.1.72). Genes: nadA (CWI75_14550, A0A2N5XZV2)
  iminosuccinate + dihydroxyacetone phosphate = quinolinate + phosphate + 2 H2O + H(+) [RHEA:25888]

Sub-pathway: nicotinate D-ribonucleotide from quinolinate
Step 1 of 1: nicotinate-nucleotide diphosphorylase (carboxylating) (EC 2.4.2.19). Genes: CWI75_05870 (A0A2N5Y4R7)
  nicotinate beta-D-ribonucleotide + CO2 + diphosphate = quinolinate + 5-phospho-alpha-D-ribose 1-diphosphate + 2 H(+) [RHEA:12733]

Sub-pathway: deamido-NAD(+) from nicotinate D-ribonucleotide
Step 1 of 1: nicotinate-nucleotide adenylyltransferase (EC 2.7.7.18). Genes: nadD (CWI75_01660, A0A2N5Y6S5)
  nicotinate beta-D-ribonucleotide + ATP + H(+) = deamido-NAD(+) + diphosphate [RHEA:22860]

Sub-pathway: NAD(+) from deamido-NAD(+) (L-Gln route)
Step 1 of 1: NAD(+) synthase (glutamine-hydrolyzing) (EC 6.3.5.1). Genes: nadE (CWI75_14195, A0A2N5XZV1)
  deamido-NAD(+) + L-glutamine + ATP + H2O = L-glutamate + AMP + diphosphate + NAD(+) + H(+) [RHEA:24384]
